Lipoprotein biosynthesis (diacylglyceryl transfer) in Enterobacillus tribolii

Class: Protein modification. Proteins placed by automatic annotation (unreviewed entries).

Member: phosphatidylglycerol--prolipoprotein diacylglyceryl transferase (EC 2.5.1.145). Genes: lgt (C8D90_10581, A0A370QPT4)
  L-cysteinyl-[prolipoprotein] + a 1,2-diacyl-sn-glycero-3-phospho-(1'-sn-glycerol) = an S-1,2-diacyl-sn-glyceryl-L-cysteinyl-[prolipoprotein] + sn-glycerol 1-phosphate + H(+) [RHEA:56712]
